Organism: Sphingobium chungbukense. Proteins placed by automatic annotation (unreviewed entries).

Other members. Genes: YP76_01985 (A0A0M3AYX4)

Pathway: osmoregulated periplasmic glucan (OPG) biosynthesis (glycan metabolism) in Sphingobium chungbukense.
